Phospholipid Biosynthesis (SMP0645312)

Organism: Trabulsiella guamensis ATCC 49490
Category: Metabolite Pathway / Metabolic
Propagated by homology from SMP0001017

Summary
Phospholipids are membrane components in E. coli. The major phospholipids of E. coli are phosphatidylethanolamine, phosphatidylglycerol, and cardiolipin. All phospholipids contain sn-glycerol-3-phosphate esterified with fatty acids at the sn-1 and sn-2 positions. The reaction starts from a glycerone phosphate (dihydroxyacetone phosphate) produced in glycolysis. The glycerone phosphate is transformed into an sn-glycerol 3-phosphate (glycerol 3 phosphate) by NADPH-driven glycerol-3-phosphate dehydrogenase. sn-Glycerol 3-phosphate is transformed to a 1-acyl-sn-glycerol 3-phosphate (lysophosphatidic acid). This can be achieved by an sn-glycerol-3-phosphate acyltransferase that interacts either with a long-chain acyl-CoA or with an acyl-[acp]. The 1-acyl-sn-glycerol 3-phosphate is transformed into a 1,2-diacyl-sn-glycerol 3-phosphate (phosphatidic acid) through a 1-acylglycerol-3-phosphate O-acyltransferase. This compound is then converted into a CPD-diacylglycerol through a CTP phosphatidate cytididyltransferase. CPD-diacylglycerol can be transformed either into an L-1-phosphatidylserine or an L-1-phosphatidylglycerol-phosphate through a phosphatidylserine synthase or a phosphatidylglycerophosphate synthase, respectively. The L-1-phosphatidylserine transforms into L-1-phosphatidylethanolamine through a phosphatidylserine decarboxylase. On the other hand, L-1-phosphatidylglycerol-phosphate gets transformed into an L-1-phosphatidyl-glycerol through a phosphatidylglycerophosphatase. These 2 products combine to produce a cardiolipin and an ethanolamine. The L-1 phosphatidyl-glycerol can also interact with cardiolipin synthase resulting in a glycerol and a cardiolipin.

Proteins
Glutathione-regulated potassium-efflux system protein kefC; 1-acyl-sn-glycerol-3-phosphate acyltransferase; Phosphatidate cytidylyltransferase; Cardiolipin synthase B; Pyruvate dehydrogenase

Genes in the diagram
plsC

Compounds and other labels in the diagram
a cardiolipin; a CDP-diacylglycerol; acyl-[acp] ; a holo-[acyl-carrier protein]; an L-1-phosphatidyl-glycerol; an L-1-Phosphatidylethanolamine; an L-1-phosphatidylglycerol-phosphate; an L-1-phosphatidylserine; Carbon dioxide; Coenzyme A; Cytidine monophosphate; Cytidine triphosphate; Dihydroxyacetone phosphate; diphosphate; Ethanolamine; Glycerol; Glycerol 3-phosphate; Hydrogen Ion; L-Serine; long-chain fatty acyl-CoA; Lysophosphatidic acid; NADP; NADPH; Phosphate; Phosphatidic Acid; Pyrophosphate; Water

Reactions among these elements
1. a CDP-diacylglycerol  + Glycerol 3-phosphate => Cytidine monophosphate + Hydrogen Ion + an L-1-phosphatidylglycerol-phosphate ; catalysed by phosphatidylglycerophosphate synthase